Ribosome 50S subunit in Pseudolabrys sp. FHR47

Genome GCF_005153485.1 (Alphaproteobacteria); 32 of 33 orthologous groups present.

- RplA, Ribosomal protein L1 (COG0081): E8Q40_RS09595 (WP_137044163.1, 231 aa)
- RplB, Ribosomal protein L2 (COG0090): E8Q40_RS09690 (WP_137044178.1, 277 aa)
- RplC, Ribosomal protein L3 (COG0087): E8Q40_RS09675 (WP_137044176.1, 242 aa)
- RplD, Ribosomal protein L4 (COG0088): E8Q40_RS09680 (WP_137044177.1, 206 aa)
- RplE, Ribosomal protein L5 (COG0094): E8Q40_RS09735 (WP_137044187.1, 216 aa)
- RplF, Ribosomal protein L6P/L9E (COG0097): E8Q40_RS09750 (WP_137044189.1, 177 aa)
- RplI, Ribosomal protein L9 (COG0359): E8Q40_RS13870 (WP_137045109.1, 220 aa)
- RplJ, Ribosomal protein L10 (COG0244): E8Q40_RS09620 (WP_137044167.1, 172 aa)
- RplK, Ribosomal protein L11 (COG0080): E8Q40_RS09590 (WP_137044162.1, 142 aa)
- RplL, Ribosomal protein L7/L12 (COG0222): E8Q40_RS09625 (WP_137044168.1, 126 aa)
- RplM, Ribosomal protein L13 (COG0102): E8Q40_RS11140 (WP_137044614.1, 155 aa)
- RplN, Ribosomal protein L14 (COG0093): E8Q40_RS09725 (WP_137044185.1, 122 aa)
- RplO, Ribosomal protein L15 (COG0200): E8Q40_RS09770 (WP_137044193.1, 174 aa)
- RplP, Ribosomal protein L16/L10AE (COG0197): E8Q40_RS09710 (WP_137044182.1, 137 aa)
- RplQ, Ribosomal protein L17 (COG0203): E8Q40_RS09800 (WP_137044197.1, 140 aa)
- RplR, Ribosomal protein L18 (COG0256): E8Q40_RS09755 (WP_137044190.1, 120 aa)
- RplS, Ribosomal protein L19 (COG0335): E8Q40_RS21760 (WP_137046496.1, 128 aa)
- RplT, Ribosomal protein L20 (COG0292): E8Q40_RS01380 (WP_137042706.1, 124 aa)
- RplU, Ribosomal protein L21 (COG0261): E8Q40_RS21360 (WP_137046425.1, 150 aa)
- RplV, Ribosomal protein L22 (COG0091): E8Q40_RS09700 (WP_137044180.1, 128 aa)
- RplW, Ribosomal protein L23 (COG0089): E8Q40_RS09685 (WP_115517436.1, 99 aa)
- RplX, Ribosomal protein L24 (COG0198): E8Q40_RS09730 (WP_137044186.1, 108 aa)
- RplY, Ribosomal protein L25 (general stress protein Ctc) (COG1825): E8Q40_RS06160 (WP_137043548.1, 237 aa)
- RpmA, Ribosomal protein L27 (COG0211): E8Q40_RS21365 (WP_056913254.1, 90 aa)
- RpmB, Ribosomal protein L28 (COG0227): E8Q40_RS02515 (WP_137042905.1, 98 aa)
- RpmD, Ribosomal protein L30/L7E (COG1841): E8Q40_RS09765 (WP_137044192.1, 65 aa)
- RpmE, Ribosomal protein L31 (COG0254): E8Q40_RS18625 (WP_115515376.1, 77 aa)
- RpmF, Ribosomal protein L32 (COG0333): E8Q40_RS02160 (WP_137042842.1, 61 aa)
- RpmG, Ribosomal protein L33 (COG0267): E8Q40_RS10415 (WP_137044385.1, 55 aa)
- RpmH, Ribosomal protein L34 (COG0230): E8Q40_RS04125 (WP_137043191.1, 44 aa)
- RpmI, Ribosomal protein L35 (COG0291): E8Q40_RS01385 (WP_137042707.1, 66 aa)
- RpmJ, Ribosomal protein L36 (COG0257): E8Q40_RS18860 (WP_115515415.1, 41 aa)
Not found in this genome: RpmC (COG0255)
